Pathway: SNARE interactions in vesicular transport - Danio aesculapii (panther danio)
KEGG pathway daes04130
Organism: Danio aesculapii (panther danio) (Eukaryotes > Animals > Fishes > Cypriniformes)
Genes are placed on KEGG's reference pathway by orthology. The organism may not use every step.
Only part of this genome's gene assignments is listed here.
Class: Genetic Information Processing > Folding, sorting and degradation

## Interactions and regulation (reference wiring, genes placed by orthology)
vamp1b/vamp2/vamp1a activates the complex of snap23.2/snap23.1 + stx1a/130238899 [STX4].
vamp4 activates the complex of snap23.2/snap23.1 + stx1a/130238899 [STX4].
vamp4 activates the complex of stx16 + stx6.
ykt6 activates stx7l.
bet1l/bet1 activates the complex of sec22bb/sec22ba + gosr2 + stx5al/stx5a.
sec22bb/sec22ba activates the complex of bnip1b/bnip1a + stx18.

## Genes
stx1a (130241678): syntaxin 1A [K04560]
stx7l (130213563): syntaxin 7 [K08488]
stx16 (130231092): syntaxin 16 [K08489]
stx5al (130214888): syntaxin 5 [K08490]
stx5a (130240851): syntaxin 5 [K08490]
stx17 (130243753): syntaxin 17 [K08491]
stx18 (130241043): syntaxin 18 [K08492]
gosr1 (130242124): Golgi SNAP receptor complex member 1 [K08495]
gosr2 (130221432): Golgi SNAP receptor complex member 2 [K08496]
bnip1b (130214527): protein transport protein SEC20 [K08497]
bnip1a (130240751): protein transport protein SEC20 [K08497]
stx6 (130216042): syntaxin 6 [K08498]
bet1l (130219362): blocked early in transport 1 [K08504]
bet1 (130246233): blocked early in transport 1 [K08504]
snap23.2 (130244665): synaptosomal-associated protein 23 [K08508]
snap23.1 (130244880): synaptosomal-associated protein 23 [K08508]
snap29 (130233920): synaptosomal-associated protein 29 [K08509]
vamp1b (130243289): vesicle-associated membrane protein 1 [K08510]
vamp8 (130229188): vesicle-associated membrane protein 8 [K08512]
vamp4 (130248188): vesicle-associated membrane protein 4 [K08513]
vamp5 (130229189): vesicle-associated membrane protein 5 [K08514]
vamp7 (130240414): vesicle-associated membrane protein 7 [K08515]
ykt6 (130236092): synaptobrevin homolog YKT6 [K08516]
sec22bb (130233647): vesicle transport protein SEC22 [K08517]
sec22ba (130240148): vesicle transport protein SEC22 [K08517]
130238899: syntaxin 4 [K13502]
vamp2 (130236335): vesicle-associated membrane protein 2 [K13504]
vamp1a (130247156): vesicle-associated membrane protein 2 [K13504]
